53378.3 (emmamglass/ProbioticsAndWomensHealth): Valine, leucine and isoleucine degradation
Organism: Mycobacterium paraffinicum
21 reactions and 182 genes.
The model file names no subsystems; reactions are grouped by the subsystem or pathway that their identifiers have in BiGG, VMH, KEGG or MetaCyc, so a group may be only a fragment of its pathway.
Identifiers like mavi:RC58_16325 are KEGG genes, often of other species, which seem to stand in for this genome's matching genes.

1. (S)-3-Hydroxyisobutyryl-CoA hydro-lyase, EC 4.2.1.17
   Methacrylyl-CoA + H2O ⇌ (S)-3-Hydroxyisobutyryl-CoA  (cytosol)
   Genes: mavi:RC58_16325 or mfj:MFLOJ_07420 or mpa:MAP_3949c or mmal:CKJ54_08285 or mhas:MHAS_00759 or mhas:MHAS_00736 or myo:OEM_08600 or mia:OCU_33550 or mav:MAV_2551 or mchi:AN480_18040 or mmal:CKJ54_04445 or mdu:MDUV_10150 or mpa:MAP_4136 or mav:MAV_1283 or stri:C7M71_000520 or mia:OCU_17660 or mmal:CKJ54_17920 or mthn:4412656_03735 or mit:OCO_13830 or mrh:MycrhN_0130 or mit:OCO_27820 or mpa:MAP_0549c or mav:MAV_4499 or mmi:MMAR_0465 or sdf:ACG33_12435 or mvq:MYVA_1889 or fal:FRAAL4766 or mshg:MSG_03954 or god:GKZ92_03765 or mye:AB431_25730 or mav:MAV_0247 or mit:OCO_31590 or abai:IMCC26256_1198 or mit:OCO_16500 or mmm:W7S_02540 or mid:MIP_05653 or mit:OCO_19410 or mdu:MDUV_04510 or cuh:BJN34_12490 or mcv:BN43_20451 or mcht:MCHIJ_42380 or mpa:MAP_0683 or mit:OCO_35170 or myo:OEM_11120 or dex:HWD60_13890 or mav:MAV_2558 or mmae:MMARE11_47820 or mhad:B586_03625 or mfj:MFLOJ_26370 or mdu:MDUV_28980 or mshg:MSG_02533

2. Unsaturated Acyl-Coa Hydratase, EC 4.2.1.17
   2-methyl-3-hydroxy-butyryl-CoA ⇌ Tiglyl-CoA + H2O  (cytosol)
   Genes: mavi:RC58_16325 or mfj:MFLOJ_07420 or mpa:MAP_3949c or mmal:CKJ54_08285 or mhas:MHAS_00759 or mhas:MHAS_00736 or myo:OEM_08600 or mia:OCU_33550 or mav:MAV_2551 or mchi:AN480_18040 or mmal:CKJ54_04445 or mdu:MDUV_10150 or mpa:MAP_4136 or mav:MAV_1283 or stri:C7M71_000520 or mia:OCU_17660 or mmal:CKJ54_17920 or mthn:4412656_03735 or mit:OCO_13830 or mrh:MycrhN_0130 or mit:OCO_27820 or mpa:MAP_0549c or mav:MAV_4499 or mmi:MMAR_0465 or sdf:ACG33_12435 or mvq:MYVA_1889 or fal:FRAAL4766 or mshg:MSG_03954 or god:GKZ92_03765 or mye:AB431_25730 or mav:MAV_0247 or mit:OCO_31590 or abai:IMCC26256_1198 or mit:OCO_16500 or mmm:W7S_02540 or mid:MIP_05653 or mit:OCO_19410 or mdu:MDUV_04510 or cuh:BJN34_12490 or mcv:BN43_20451 or mcht:MCHIJ_42380 or mpa:MAP_0683 or mit:OCO_35170 or myo:OEM_11120 or dex:HWD60_13890 or mav:MAV_2558 or mmae:MMARE11_47820 or mhad:B586_03625 or mfj:MFLOJ_26370 or mdu:MDUV_28980 or mshg:MSG_02533

3. 3-Hydroxy-2-methylpropanoate:NAD+ oxidoreductase, EC 1.1.1.31, 1.1.1.35
   (2R)-3-hydroxy-2-methylpropanoate + NAD ⇌ (2S)-2-methyl-3-oxopropanoate + NADH + H+  (cytosol)
   Genes: mnv:MNVI_09630 or mfj:MFLOJ_25110 or myo:OEM_08600 or amn:RAM_36860 or bpm:BURPS1710b_0030 or myo:OEM_07900 or blut:EW640_11700 or mit:OCO_07830 or mpa:MAP_0604 or mcht:MCHIJ_28450

4. Methylmalonate-Semialdehyde Dehydrogenase (Acylating), EC 1.2.1.27
   NAD + CoA + (2S)-2-methyl-3-oxopropanoate ⇌ NADH + CO2 + Propionyl-CoA  (cytosol)
   Genes: mmal:CKJ54_20525 or mul:MUL_0837 or mshg:MSG_00966 or lpil:LIP_2868 or mit:OCO_43070

5. Acetyl-Coa C-Acyltransferase, EC 2.3.1.16, 2.3.1.9
   2-Methylacetoacetyl-CoA + CoA ⇌ Propionyl-CoA + Acetyl-CoA  (cytosol)
   Genes: mphl:MPHLCCUG_04188 or mpa:MAP_2646c or mmal:CKJ54_19175 or mav:MAV_2127 or mia:OCU_07750 or mter:4434518_02930 or mav:MAV_3681

6. Propionyl-Coa Carboxylase, EC 6.4.1.3
   ATP + Propionyl-CoA + H2CO3 → D-methylmalonyl-CoA + ADP + Phosphate + H+  (cytosol)
   Genes: mchi:AN480_08555 or mchi:AN480_21635 or mmal:CKJ54_19645 or mkn:MKAN_08890 or mmal:CKJ54_09715 or rbm:TEF_07015 or cdh:CDB402_2049

7. Methylmalonyl-Coa Epimerase, EC 5.1.99.1
   L-methylmalonyl-CoA ⇌ D-methylmalonyl-CoA  (cytosol)
   Genes: mich:FJK98_26770 or mir:OCQ_17490 or mpa:MAP_2437 or sfla:SPHFLASMR4Y_00818 or saq:Sare_3993

8. (2S,3S)-3-hydroxy-2-methylbutanoyl-CoA:NAD+ oxidoreductase, EC 1.1.1.178, 1.1.1.35
   NAD + 2-methyl-3-hydroxy-butyryl-CoA ⇌ NADH + H+ + 2-Methylacetoacetyl-CoA  (cytosol)
   Genes: myo:OEM_08600 or gpb:HDN1F_11030 or vig:BKP57_16440 or sale:EPH95_16455

9. Isovaleryl-Coa Dehydrogenase, EC 1.3.8.4, 1.3.99.10, 1.3.99.3
   Isovaleryl-CoA + FAD ⇌ FADH2 + Dimethylacryloyl-CoA  (cytosol)
   Genes: rpe:RPE_3823 or mpa:MAP_3196 or mav:MAV_2553 or fre:Franean1_4497 or rha:RHA1_ro10306 or psey:GU243_03785 or gor:KTR9_2786 or mavi:RC58_01110 or myo:OEM_p100200 or reh:H16_B0721 or mchi:AN480_05965 or bsol:FSW04_07030 or psee:FRP1_20730 or amn:RAM_29345 or bxe:Bxe_C0702 or mmal:CKJ54_00695 or reh:H16_B0722 or rpa:RPA4798 or mit:OCO_00320 or rin:ACS15_4403 or rpt:Rpal_1908 or mhad:B586_16330 or mil:ML5_2249 or rpa:RPA1709 or reu:Reut_B3835 or rpc:RPC_2197 or rme:Rmet_4575 or mit:OCO_13880 or mav:MAV_2593 or paut:Pdca_33090 or adt:APT56_12170 or rpd:RPD_4007 or sand:H3309_14440 or rpa:RPA1708 or mshg:MSG_00313 or mjl:Mjls_0202 or mav:MAV_2561 or rme:Rmet_0845 or rca:Rcas_1889 or mxe:MYXE_02930 or mfj:MFLOJ_30840 or mpa:MAP_3122 or mtuc:J113_21320 or mmi:MMAR_3982 or fal:FRAAL2621 or err:DVR09_05375 or mit:OCO_13430 or mchi:AN480_01155 or bot:CIT37_18745 or mav:MAV_1877 or eke:EK0264_09235 or cuh:BJN34_31060 or brk:CWS35_35550 or rpa:RPA1710 or mit:OCO_07720 or boz:DBV39_08730 or rbm:TEF_15525

10. Enoyl-Coa Hydratase, 3-Hydroxyisovaleryl-Coa Forming, EC 4.2.1.17
   Dimethylacryloyl-CoA + H2O ⇌ 3-Hydroxyisovaleryl-CoA  (cytosol)
   Genes: mavi:RC58_16325 or mfj:MFLOJ_07420 or mpa:MAP_3949c or mmal:CKJ54_08285 or mhas:MHAS_00759 or mhas:MHAS_00736 or myo:OEM_08600 or mia:OCU_33550 or mav:MAV_2551 or mchi:AN480_18040 or mmal:CKJ54_04445 or mdu:MDUV_10150 or mpa:MAP_4136 or mav:MAV_1283 or stri:C7M71_000520 or mia:OCU_17660 or mmal:CKJ54_17920 or mthn:4412656_03735 or mit:OCO_13830 or mrh:MycrhN_0130 or mit:OCO_27820 or mpa:MAP_0549c or mav:MAV_4499 or mmi:MMAR_0465 or sdf:ACG33_12435 or mvq:MYVA_1889 or fal:FRAAL4766 or mshg:MSG_03954 or god:GKZ92_03765 or mye:AB431_25730 or mav:MAV_0247 or mit:OCO_31590 or abai:IMCC26256_1198 or mit:OCO_16500 or mmm:W7S_02540 or mid:MIP_05653 or mit:OCO_19410 or mdu:MDUV_04510 or cuh:BJN34_12490 or mcv:BN43_20451 or mcht:MCHIJ_42380 or mpa:MAP_0683 or mit:OCO_35170 or myo:OEM_11120 or dex:HWD60_13890 or mav:MAV_2558 or mmae:MMARE11_47820 or mhad:B586_03625 or mfj:MFLOJ_26370 or mdu:MDUV_28980 or mshg:MSG_02533

11. Beta-Methylcrotonyl-Coa Carboxylase, EC 6.4.1.4
   ATP + H2CO3 + Dimethylacryloyl-CoA → 3-Methylglutaconyl-CoA + ADP + Phosphate + H+  (cytosol)
   Genes: pbf:CFX0092_A2467 or chro:CXB49_13540 or mfj:MFLOJ_51810

12. (R)-Methylmalonyl-Coa Coa-Carbonylmutase, EC 5.4.99.2
   L-methylmalonyl-CoA ⇌ Succinyl-CoA  (cytosol)
   Genes: mpa:MAP_1226 or mmal:CKJ54_14325 or myo:OEM_07150 or lis:LIL_20263 or mit:OCO_07090

13. Valine Transaminase, EC 2.6.1.42, 2.6.1.6
   2-Oxoglutarate + L-Valine ⇌ L-Glutamate + 3-Methyl-2-oxobutanoate  (cytosol)
   Genes: mit:OCO_22300

14. Isoleucine Transaminase, EC 2.6.1.42
   L-Isoleucine + 2-Oxoglutarate ⇌ L-Glutamate + 3MOP  (cytosol)
   Genes: mit:OCO_22300

15. BRANCHED-CHAINAMINOTRANSFERLEU-RXN, EC 2.6.1.42, 2.6.1.6, 2.6.1.67
   L-Leucine + 2-Oxoglutarate ⇌ L-Glutamate + 4MOP  (cytosol)
   Genes: mit:OCO_22300

16. L-3-Amino-isobutanoate:2-oxoglutarate aminotransferase, EC 2.6.1.22
   2-Oxoglutarate + L-3-Amino-isobutyrate ⇌ L-Glutamate + 3-Oxo-2-methylpropanoate  (cytosol)
   Genes: mav:MAV_3470

17. (S)-Methylmalonate semialdehyde:NAD+ oxidoreductase, EC 1.2.1.3
   3-Oxo-2-methylpropanoate + H2O + NAD ⇌ Methylmalonate + NADH + 2 H+  (cytosol)
   Genes: mthn:4412656_00732 or bxe:Bxe_A0172 or mmal:CKJ54_08205 or mmal:CKJ54_04045 or mrh:MycrhN_0082 or mia:OCU_17300 or abo:ABO_2709 or mir:OCQ_12480 or mter:4434518_03352 or mpa:MAP_3513 or mshg:MSG_00310 or nno:NONO_c28010 or psea:WY02_17810 or mid:MIP_07359 or mmal:CKJ54_08065 or mia:OCU_13130 or mit:OCO_14280 or mit:OCO_13440 or sld:T261_0279 or fri:FraEuI1c_4321 or mmm:W7S_05780 or myo:OEM_06140 or mpa:MAP_1658 or src:M271_39495

18. 3-methyl-2-oxobutanoate dehydrogenase, 4-Methyl-2-oxopentanoate transforming, EC 1.2.4.4
   4MOP + TPP + H+ ⇌ 3-Methyl-1-hydroxybutyl-TPP + CO2  (cytosol)
   Genes: mrh:MycrhN_0137 or mthn:4412656_03742 or sta:STHERM_c19760 or sfc:Spiaf_2502

19. 3-methyl-2-oxobutanoate dehydrogenase, 3-Methyl-2-oxopentanoate transforming, EC 1.2.4.4
   3MOP + TPP + H+ ⇌ 2-Methyl-1-hydroxybutyl-TPP + CO2  (cytosol)
   Genes: mrh:MycrhN_0137 or mthn:4412656_03742 or sta:STHERM_c19760 or sfc:Spiaf_2502

20. 3-methyl-2-oxobutanoate dehydrogenase, EC 1.2.4.4
   TPP + H+ + 3-Methyl-2-oxobutanoate ⇌ CO2 + 2-Methyl-1-hydroxypropyl-TPP  (cytosol)
   Genes: mrh:MycrhN_0137 or mthn:4412656_03742 or sta:STHERM_c19760 or sfc:Spiaf_2502

21. 3-methyl-2-oxobutanoate dehydrogenase, 2-Methyl-1-hydroxypropyl-ThPP transforming, EC 1.2.4.4
   2-Methyl-1-hydroxypropyl-TPP + Lipoamide ⇌ TPP + S-(2-Methylpropionyl)-dihydrolipoamide  (cytosol)
   Genes: mrh:MycrhN_0137 or mthn:4412656_03742 or sta:STHERM_c19760 or sfc:Spiaf_2502